# Other glycan degradation - Actinacidiphila reveromycinica
KEGG pathway arev00511
Organism: Actinacidiphila reveromycinica (Prokaryotes > Bacteria > Actinomycetota > Actinacidiphila)
Derived from the reference map by orthology, which does not show that the pathway is active here.
Class: Metabolism > Glycan biosynthesis and metabolism

Genes
  RVR_803: sialidase-1 [K01186; EC 3.2.1.18]
  RVR_1473: putative alpha-mannosidase [K01191; EC 3.2.1.24]
  RVR_5859: putative alpha-mannosidase [K01191; EC 3.2.1.24]
  RVR_135: beta-mannosidase [K01192; EC 3.2.1.25]
  RVR_9109: glucosylceramidase [K01201; EC 3.2.1.45]
  RVR_9093: alpha-L-fucosidase [K01206; EC 3.2.1.51]
  RVR_9034: N4-(beta-N-acetylglucosaminyl)-L-asparaginase [K01444; EC 3.5.1.26]
  RVR_3487: hexosaminidase [K12373; EC 3.2.1.52]
